Exopolysaccharide biosynthesis - Pseudomonas kurunegalensis
KEGG pathway pkk00543
Organism: Pseudomonas kurunegalensis (Prokaryotes > Bacteria > other Gammaproteobacteria > Pseudomonas)
Genes are placed on KEGG's reference pathway by orthology. The organism may not use every step.
Class: Metabolism > Glycan biosynthesis and metabolism

## Genes
- QQ992_23600: glycosyltransferase family 2 protein [K19290; EC 2.4.1.33]
- QQ992_23605: alginate biosynthesis protein Alg44 [K19291; EC 2.4.1.33]
- QQ992_15475: MBOAT family O-acyltransferase [K19294]
- QQ992_23635: MBOAT family protein [K19294]
- QQ992_15480: cell division protein FtsQ [K19295]
- QQ992_23640: alginate O-acetyltransferase [K19295]
- QQ992_23645: alginate O-acetyltransferase AlgF [K19296]
- QQ992_23625: alginate O-acetyltransferase [K19293]
- QQ992_08550: glycosyltransferase family 4 protein [K21001]
- QQ992_01010: serine acetyltransferase [K00640; EC 2.3.1.30]
- cysE (QQ992_04655): serine O-acetyltransferase [K00640; EC 2.3.1.30]
- QQ992_13390: serine acetyltransferase [K00640; EC 2.3.1.30]
- QQ992_22270: serine O-acetyltransferase [K00640; EC 2.3.1.30]
